Organism: Scopulibacillus darangshiensis. Proteins placed by automatic annotation (unreviewed entries).

Sub-pathway: dimethylallyl diphosphate from (2E)-4-hydroxy-3-methylbutenyl diphosphate
Step 1 of 1: 4-hydroxy-3-methylbut-2-enyl diphosphate reductase (EC 1.17.7.4). Genes: ispH (EV207_101342, A0A4R2PB73)
  isopentenyl diphosphate + 2 oxidized [2Fe-2S]-[ferredoxin] + H2O = (2E)-4-hydroxy-3-methylbut-2-enyl diphosphate + 2 reduced [2Fe-2S]-[ferredoxin] + 2 H(+) [RHEA:24488]
  dimethylallyl diphosphate + 2 oxidized [2Fe-2S]-[ferredoxin] + H2O = (2E)-4-hydroxy-3-methylbut-2-enyl diphosphate + 2 reduced [2Fe-2S]-[ferredoxin] + 2 H(+) [RHEA:24825]

Pathway: dimethylallyl diphosphate biosynthesis (isoprenoid biosynthesis) in Scopulibacillus darangshiensis.
